# Peptidoglycan biosynthesis - Hymenobacter qilianensis
KEGG pathway hqi00550
Organism: Hymenobacter qilianensis (Prokaryotes > Bacteria > Bacteroidota > Hymenobacter)
The steps and any description are KEGG's general ones. This genome's genes are matched to them by orthology.
Class: Metabolism > Glycan biosynthesis and metabolism

Reactions:
* UDP-N-acetyl-alpha-D-glucosamine => UDP-N-acetyl-3-(1-carboxyvinyl)-D-glucosamine. Phosphoenolpyruvate + UDP-N-acetyl-alpha-D-glucosamine <=> UDP-N-acetyl-3-(1-carboxyvinyl)-D-glucosamine + Orthophosphate (R00660, EC 2.5.1.7). Catalysed by UDP-N-acetylglucosamine 1-carboxyvinyltransferase: murA (H9L05_19410).
* UDP-N-acetyl-3-(1-carboxyvinyl)-D-glucosamine => UDP-N-acetylmuramate. UDP-N-acetylmuramate + NAD+ <=> UDP-N-acetyl-3-(1-carboxyvinyl)-D-glucosamine + NADH + H+ (R03191, EC 1.3.1.98). Catalysed by UDP-N-acetylmuramate dehydrogenase: murB (H9L05_17010).
* UDP-N-acetylmuramate => UDP-N-acetylmuramoyl-L-alanine. ATP + UDP-N-acetylmuramate + L-Alanine <=> ADP + Orthophosphate + UDP-N-acetylmuramoyl-L-alanine (R03193, EC 6.3.2.8). Catalysed by UDP-N-acetylmuramate--alanine ligase: H9L05_01200.
* UDPMurNAc(oyl-L-Ala-D-gamma-Glu-L-Lys-D-Ala-D-Ala) + di-trans,poly-cis-Undecaprenyl phosphate => MurAc(oyl-L-Ala-D-gamma-Glu-L-Lys-D-Ala-D-Ala)-diphospho-undecaprenol. UDPMurNAc(oyl-L-Ala-D-gamma-Glu-L-Lys-D-Ala-D-Ala) + di-trans,poly-cis-Undecaprenyl phosphate <=> UMP + MurAc(oyl-L-Ala-D-gamma-Glu-L-Lys-D-Ala-D-Ala)-diphospho-undecaprenol (R05629, EC 2.7.8.13). Catalysed by phospho-N-acetylmuramoyl-pentapeptide-transferase: H9L05_01220.
* UDP-N-acetylmuramoyl-L-alanyl-D-glutamyl-6-carboxy-L-lysyl-D-alanyl-D-alanine + di-trans,poly-cis-Undecaprenyl phosphate => Undecaprenyl-diphospho-N-acetylmuramoyl-L-alanyl-D-glutamyl-meso-2,6-diaminopimeloyl-D-alanyl-D-alanine. UDP-N-acetylmuramoyl-L-alanyl-D-glutamyl-6-carboxy-L-lysyl-D-alanyl-D-alanine + di-trans,poly-cis-Undecaprenyl phosphate <=> UMP + Undecaprenyl-diphospho-N-acetylmuramoyl-L-alanyl-D-glutamyl-meso-2,6-diaminopimeloyl-D-alanyl-D-alanine (R05630, EC 2.7.8.13). Catalysed by phospho-N-acetylmuramoyl-pentapeptide-transferase: H9L05_01220.
* UDP-N-acetyl-3-(1-carboxyvinyl)-D-glucosamine => UDP-N-acetylmuramate. UDP-N-acetylmuramate + NADP+ <=> UDP-N-acetyl-3-(1-carboxyvinyl)-D-glucosamine + NADPH + H+ (R03192, EC 1.3.1.98). Catalysed by UDP-N-acetylmuramate dehydrogenase: murB.
* di-trans,poly-cis-Undecaprenol => di-trans,poly-cis-Undecaprenyl phosphate. ATP + di-trans,poly-cis-Undecaprenol <=> ADP + di-trans,poly-cis-Undecaprenyl phosphate (R05626, EC 2.7.1.66). Catalysed by undecaprenol kinase: H9L05_06950.
* trans,trans-Farnesyl diphosphate => di-trans,poly-cis-Undecaprenyl diphosphate. trans,trans-Farnesyl diphosphate + 8 Isopentenyl diphosphate <=> di-trans,poly-cis-Undecaprenyl diphosphate + 8 Diphosphate (R06447, EC 2.5.1.31). Catalysed by undecaprenyl diphosphate synthase: H9L05_05000.
* di-trans,poly-cis-Undecaprenyl diphosphate => di-trans,poly-cis-Undecaprenyl phosphate. di-trans,poly-cis-Undecaprenyl diphosphate + H2O <=> di-trans,poly-cis-Undecaprenyl phosphate + Orthophosphate (R05627, EC 3.6.1.27). Catalysed by undecaprenyl-diphosphatase: H9L05_12350; undecaprenyl-diphosphatase: H9L05_16620.

Other genes on the map:
* mtgA (H9L05_17850): monofunctional biosynthetic peptidoglycan transglycosylase [K03814; EC 2.4.99.28]
* H9L05_05360: transglycosylase domain-containing protein [K05366; EC 2.4.99.28, 3.4.16.4]
* H9L05_11530: penicillin-binding protein [K05366; EC 2.4.99.28, 3.4.16.4]
* pbpC (H9L05_03020): penicillin-binding protein 1C [K05367; EC 2.4.99.28]
* H9L05_01210: FtsW/RodA/SpoVE family cell cycle protein [K03588; EC 2.4.99.28]
* rodA (H9L05_04170): rod shape-determining protein RodA [K05837; EC 2.4.99.28]
* mrdA (H9L05_04175): penicillin-binding protein 2 [K05515; EC 3.4.16.4]
* H9L05_01230: transpeptidase family protein [K03587; EC 3.4.16.4]
* H9L05_18205: hypothetical protein [K05364]
* H9L05_18210: hypothetical protein [K05364]
* H9L05_12500: D-alanyl-D-alanine carboxypeptidase [K07259; EC 3.4.16.4, 3.4.21.-]
